Pathway: Valine, leucine and isoleucine degradation - Pezoporus occidentalis (night parrot)
KEGG pathway pocc00280
Organism: Pezoporus occidentalis (night parrot) (Eukaryotes > Animals > Birds > Psittaciformes)
Derived from the reference map by orthology, which does not show that the pathway is active here.
Only part of this genome's gene assignments is listed here.
Class: Metabolism > Amino acid metabolism

Leucine degradation, leucine => acetoacetate + acetyl-CoA (module M00036, partly present)
Step 1: L-Leucine <=> 4-Methyl-2-oxopentanoate. Reaction R01090.
Step 2: 4-Methyl-2-oxopentanoate + Enzyme N6-(lipoyl)lysine => [Dihydrolipoyllysine-residue (2-methylpropanoyl)transferase] S-(3-methylbutanoyl)dihydrolipoyllysine. Reaction R07601 then R07602.
Step 3: [Dihydrolipoyllysine-residue (2-methylpropanoyl)transferase] S-(3-methylbutanoyl)dihydrolipoyllysine => 3-Methylbutanoyl-CoA + Enzyme N6-(dihydrolipoyl)lysine. 3-Methylbutanoyl-CoA + Enzyme N6-(dihydrolipoyl)lysine <=> CoA + [Dihydrolipoyllysine-residue (2-methylpropanoyl)transferase] S-(3-methylbutanoyl)dihydrolipoyllysine (R04097, EC 2.3.1.168). Catalysed by 2-oxoisovalerate dehydrogenase E2 component (dihydrolipoyl transacylase): DBT (134157334).
Step 4: Enzyme N6-(dihydrolipoyl)lysine => Enzyme N6-(lipoyl)lysine. Enzyme N6-(dihydrolipoyl)lysine + NAD+ <=> Enzyme N6-(lipoyl)lysine + NADH + H+ (R07618, EC 1.8.1.4). Catalysed by dihydrolipoyl dehydrogenase: DLD (134173858).
Step 5: From the product of step 3: 3-Methylbutanoyl-CoA => 3-Methylcrotonyl-CoA. 3-Methylbutanoyl-CoA + FAD <=> 3-Methylcrotonyl-CoA + FADH2 (R04095, EC 1.3.8.7). Catalysed by acyl-CoA dehydrogenase: ACADM (134171635).
Step 6: 3-Methylcrotonyl-CoA => 3-Methylglutaconyl-CoA. Reaction R04138.
Step 7: 3-Methylglutaconyl-CoA <=> (S)-3-Hydroxy-3-methylglutaryl-CoA. (S)-3-Hydroxy-3-methylglutaryl-CoA <=> 3-Methylglutaconyl-CoA + H2O (R02085, EC 4.2.1.18). Catalysed by methylglutaconyl-CoA hydratase: AUH (134159168).
Step 8: (S)-3-Hydroxy-3-methylglutaryl-CoA => Acetoacetate. (S)-3-Hydroxy-3-methylglutaryl-CoA <=> Acetyl-CoA + Acetoacetate (R01360, EC 4.1.3.4). Catalysed by hydroxymethylglutaryl-CoA lyase: HMGCLL1 (134167462), HMGCL (134169964).

Propanoyl-CoA metabolism, propanoyl-CoA => succinyl-CoA (module M00741, partly present)
Step 1: Propanoyl-CoA => (S)-Methylmalonyl-CoA. ATP + Propanoyl-CoA + HCO3- <=> ADP + Orthophosphate + (S)-Methylmalonyl-CoA (R01859, EC 6.4.1.3). Catalysed by propionyl-CoA carboxylase alpha subunit: PCCA (134166736); propionyl-CoA carboxylase beta subunit: PCCB (134157544).
Step 2: (S)-Methylmalonyl-CoA <=> (R)-Methylmalonyl-CoA. Reaction R02765.
Step 3: (R)-Methylmalonyl-CoA <=> Succinyl-CoA (R00833, EC 5.4.99.2). Catalysed by methylmalonyl-CoA mutase: MMUT (134173963).

Further reactions
- [Dihydrolipoyllysine-residue (2-methylpropanoyl)transferase] S-(2-methylbutanoyl)dihydrolipoyllysine => (S)-2-Methylbutanoyl-CoA + Enzyme N6-(dihydrolipoyl)lysine. (S)-2-Methylbutanoyl-CoA + Enzyme N6-(dihydrolipoyl)lysine <=> CoA + [Dihydrolipoyllysine-residue (2-methylpropanoyl)transferase] S-(2-methylbutanoyl)dihydrolipoyllysine (R03174, EC 2.3.1.168). Catalysed by 2-oxoisovalerate dehydrogenase E2 component (dihydrolipoyl transacylase): DBT.
- (S)-2-Methylbutanoyl-CoA => 2-Methylbut-2-enoyl-CoA. (S)-2-Methylbutanoyl-CoA + Acceptor <=> 2-Methylbut-2-enoyl-CoA + Reduced acceptor (R03172, EC 1.3.8.5, 1.3.8.7). Catalysed by acyl-CoA dehydrogenase: ACADM; short-chain 2-methylacyl-CoA dehydrogenase: ACADSB (134172256).
- 2-Methylbut-2-enoyl-CoA => (2S,3S)-3-Hydroxy-2-methylbutanoyl-CoA. (2S,3S)-3-Hydroxy-2-methylbutanoyl-CoA <=> 2-Methylbut-2-enoyl-CoA + H2O (R04204, EC 4.2.1.17). Catalysed by enoyl-CoA hydratase: ECHS1 (134155714); enoyl-CoA hydratase / 3-hydroxyacyl-CoA dehydrogenase / 3,2-trans-enoyl-CoA isomerase: EHHADH (134157533); enoyl-CoA hydratase / long-chain 3-hydroxyacyl-CoA dehydrogenase: HADHA (134165628).
- (2S,3S)-3-Hydroxy-2-methylbutanoyl-CoA <=> 2-Methylacetoacetyl-CoA. (2S,3S)-3-Hydroxy-2-methylbutanoyl-CoA + NAD+ <=> 2-Methylacetoacetyl-CoA + NADH + H+ (R04203, EC 1.1.1.35). Catalysed by 3-hydroxyacyl-CoA dehydrogenase: HADH (134173016); enoyl-CoA hydratase / 3-hydroxyacyl-CoA dehydrogenase / 3,2-trans-enoyl-CoA isomerase: EHHADH.
- 2-Methylacetoacetyl-CoA => Propanoyl-CoA + Acetyl-CoA. Propanoyl-CoA + Acetyl-CoA <=> CoA + 2-Methylacetoacetyl-CoA (R00927, EC 2.3.1.16). Catalysed by acetyl-CoA acyltransferase 2: ACAA2 (134161995); acetyl-CoA acyltransferase 1: ACAA1 (134165038).
- Acetyl-CoA <=> Acetoacetyl-CoA. 2 Acetyl-CoA <=> CoA + Acetoacetyl-CoA (R00238, EC 2.3.1.16). Catalysed by acetyl-CoA acyltransferase 2: ACAA2; acetyl-CoA acyltransferase 1: ACAA1.
- [Dihydrolipoyllysine-residue (2-methylpropanoyl)transferase] S-(2-methylpropanoyl)dihydrolipoyllysine => 2-Methylpropanoyl-CoA + Enzyme N6-(dihydrolipoyl)lysine. 2-Methylpropanoyl-CoA + Enzyme N6-(dihydrolipoyl)lysine <=> CoA + [Dihydrolipoyllysine-residue (2-methylpropanoyl)transferase] S-(2-methylpropanoyl)dihydrolipoyllysine (R02662, EC 2.3.1.168). Catalysed by 2-oxoisovalerate dehydrogenase E2 component (dihydrolipoyl transacylase): DBT.
- 2-Methylpropanoyl-CoA => 2-Methylprop-2-enoyl-CoA. 2-Methylpropanoyl-CoA + Acceptor <=> 2-Methylprop-2-enoyl-CoA + Reduced acceptor (R02661, EC 1.3.8.5, 1.3.8.7). Catalysed by acyl-CoA dehydrogenase: ACADM; short-chain 2-methylacyl-CoA dehydrogenase: ACADSB.
- 2-Methylprop-2-enoyl-CoA => (S)-3-Hydroxyisobutyryl-CoA. 2-Methylprop-2-enoyl-CoA + H2O <=> (S)-3-Hydroxyisobutyryl-CoA (R04224, EC 4.2.1.17). Catalysed by enoyl-CoA hydratase: ECHS1; enoyl-CoA hydratase / 3-hydroxyacyl-CoA dehydrogenase / 3,2-trans-enoyl-CoA isomerase: EHHADH; enoyl-CoA hydratase / long-chain 3-hydroxyacyl-CoA dehydrogenase: HADHA.
- (S)-3-Hydroxyisobutyryl-CoA => (S)-3-Hydroxyisobutyrate. (S)-3-Hydroxyisobutyryl-CoA + H2O <=> CoA + (S)-3-Hydroxyisobutyrate (R05064, EC 3.1.2.4). Catalysed by 3-hydroxyisobutyryl-CoA hydrolase: HIBCH (134159276).
- (S)-3-Hydroxyisobutyrate <=> (S)-Methylmalonate semialdehyde. (S)-3-Hydroxyisobutyrate + NAD+ <=> (S)-Methylmalonate semialdehyde + NADH + H+ (R05066, EC 1.1.1.31). Catalysed by 3-hydroxyisobutyrate dehydrogenase: HIBADH (134165693).
- (S)-Methylmalonate semialdehyde => Methylmalonate. (S)-Methylmalonate semialdehyde + NAD+ + H2O <=> Methylmalonate + NADH + H+ (R03869, EC 1.2.1.3). Catalysed by aldehyde dehydrogenase family 9 member A1: ALDH9A1 (134155265).
- (S)-Methylmalonate semialdehyde => Methylmalonate. Methylmalonate + Hydrogen peroxide <=> (S)-Methylmalonate semialdehyde + Oxygen + H2O (R03871, EC 1.2.3.1). Catalysed by aldehyde oxidase: AOX1 (134164202), 134164203.
- 3-Methylcrotonyl-CoA <=> 3-Hydroxyisovaleryl-CoA. 3-Hydroxyisovaleryl-CoA <=> 3-Methylcrotonyl-CoA + H2O (R04137, EC 4.2.1.17). Catalysed by enoyl-CoA hydratase: ECHS1; enoyl-CoA hydratase / 3-hydroxyacyl-CoA dehydrogenase / 3,2-trans-enoyl-CoA isomerase: EHHADH; enoyl-CoA hydratase / long-chain 3-hydroxyacyl-CoA dehydrogenase: HADHA.
- Acetoacetate <=> Acetoacetyl-CoA. Succinyl-CoA + Acetoacetate <=> Succinate + Acetoacetyl-CoA (R00410, EC 2.8.3.5). Catalysed by 3-oxoacid CoA-transferase: OXCT1 (134168269).
- Acetoacetate => Acetoacetyl-CoA. ATP + Acetoacetate + CoA <=> AMP + Diphosphate + Acetoacetyl-CoA (R01357, EC 6.2.1.16). Catalysed by acetoacetyl-CoA synthetase: AACS (134170301).
- (R)-3-Amino-2-methylpropanoate <=> 2-Methyl-3-oxopropanoate. (R)-3-Amino-2-methylpropanoate + Pyruvate <=> 2-Methyl-3-oxopropanoate + L-Alanine (R02050, EC 2.6.1.40). Catalysed by alanine-glyoxylate transaminase / (R)-3-amino-2-methylpropionate-pyruvate transaminase: AGXT2 (134160683).
- 2-Methyl-3-oxopropanoate => Propanoyl-CoA. 2-Methyl-3-oxopropanoate + CoA + NAD+ <=> Propanoyl-CoA + CO2 + NADH + H+ (R00922, EC 1.2.1.27). Catalysed by malonate-semialdehyde dehydrogenase (acetylating) / methylmalonate-semialdehyde dehydrogenase: ALDH6A1 (134166274).
